Glutathione metabolism - Mycolicibacterium litorale
KEGG pathway mll00480
Organism: Mycolicibacterium litorale (Prokaryotes > Bacteria > Actinomycetota > Mycolicibacterium)
Projected from a reference pathway through KEGG orthologs, so not all of it need apply to this organism.
Only part of this genome's gene assignments is listed here.
Class: Metabolism > Metabolism of other amino acids

[Reactions]
* L-Glutamate => gamma-L-Glutamyl-L-cysteine. ATP + L-Glutamate + L-Cysteine <=> ADP + Orthophosphate + gamma-L-Glutamyl-L-cysteine (R00894, EC 6.3.2.2). Catalysed by glutamate---cysteine ligase: B1R94_26520; glutamate---cysteine ligase / carboxylate-amine ligase: B1R94_23565.
* Glutathione => Glutathione disulfide. Hydrogen peroxide + 2 Glutathione <=> Glutathione disulfide + 2 H2O (R00274, EC 1.11.1.9). Catalysed by glutathione peroxidase: B1R94_24480.
* Glutathione => Cys-Gly + L-Glutamate. Glutathione + H2O <=> Cys-Gly + L-Glutamate (R00494, EC 3.4.19.13). Catalysed by gamma-glutamyltranspeptidase / glutathione hydrolase: B1R94_05470, B1R94_28420.
* Glutathione + L-Amino acid => (5-L-Glutamyl)-L-amino acid + Cys-Gly. Glutathione + L-Amino acid <=> Cys-Gly + (5-L-Glutamyl)-L-amino acid (R01262, EC 2.3.2.2). Catalysed by gamma-glutamyltranspeptidase / glutathione hydrolase: B1R94_05470, B1R94_28420.
* R-S-Glutathione => R-S-Cysteinylglycine + L-Glutamate. R-S-Glutathione + H2O <=> R-S-Cysteinylglycine + L-Glutamate (R03916, EC 2.3.2.2). Catalysed by gamma-glutamyltranspeptidase / glutathione hydrolase: B1R94_05470, B1R94_28420.
